A KEGG organism pathway
Organism: Candidatus Saccharibacteria bacterium RAAC3_TM7_1 (Prokaryotes > Bacteria > Bacteria incertae sedis > unclassified Saccharibacteria)
Genes are placed on KEGG's reference pathway by orthology. The organism may not use every step.

Interactions and regulation (reference wiring, genes placed by orthology)
* Key: -> activation, -| inhibition, => induced expression, =| repressed expression, --- binding, -+- dissociation, ..> indirect effect, -/- lost interaction, ... state change.
* Orthophosphate is linked to RAAC3_TM7C01G0743 [phoR] (relation type not given)

Genes
* RAAC3_TM7C01G0743: Multi-sensor signal transduction histidine kinase [K07636; EC 2.7.13.3]
* RAAC3_TM7C01G0314: chromosomal replication initiation protein [K02313]
* RAAC3_TM7C01G0588: PAS/PAC sensor hybrid histidine kinase [K10697]
* RAAC3_TM7C01G0793: hypothetical protein [K07260; EC 3.4.17.14]
* RAAC3_TM7C01G0794: Peptidase M15B and M15C DD-carboxypeptidase VanY/endolysin [K07260; EC 3.4.17.14]
* ytsJ (RAAC3_TM7C01G0842): malate dehydrogenase [K00027; EC 1.1.1.38]
* RAAC3_TM7C01G0054: hypothetical protein [K02650]
* RAAC3_TM7C01G0112: Type IV pilin PilA [K02650]
* RAAC3_TM7C01G0113: hypothetical protein [K02650]
* RAAC3_TM7C01G0114: Fimbrial protein [K02650]
* RAAC3_TM7C01G0290: UDP-N-acetylglucosamine 2-epimerase [K01791; EC 5.1.3.14]

Name of this pathway: Two-component system - Candidatus Saccharibacteria bacterium RAAC3_TM7_1
KEGG pathway sbe02020
Class: Environmental Information Processing > Signal transduction
